Organism: Marinobacter litoralis. Proteins placed by automatic annotation (unreviewed entries).

Member: dTDP-4-dehydrorhamnose reductase (EC 1.1.1.133). Genes: rmlD (DOQ08_00099, A0A3M2RJD2)
  dTDP-beta-L-rhamnose + NADP(+) = dTDP-4-dehydro-beta-L-rhamnose + NADPH + H(+) [RHEA:21796]

Pathway: LPS O-antigen biosynthesis (bacterial outer membrane biogenesis) in Marinobacter litoralis.
